# Ccdc17
Organism: Rattus norvegicus (translated from human by orthology)
Evidence: text mining, prediction, high-throughput screens or automatic expansion of pathway diagrams; not curated as such by hand
Identifier: D3ZMQ6

Text-mined or predicted regulation:
Transcription factors without a cited paper, each regulates transcription of Ccdc17: A6J8V5 [ENCODE-proximal]; Foxp1 [PAZAR, DoRothEA confidence D]; Mbd2, Mynn [ReMap, DoRothEA confidence D]